# Bdellovibrio bacteriovorus HD100

Carbohydrate-active enzymes of this genome, by CAZy family (locus or protein name [GenBank protein]).
Taxonomy ID: 264462
Lineage: cellular organisms; Bacteria; Pseudomonadati; Bdellovibrionota; Bdellovibrionia; Bdellovibrionales; Pseudobdellovibrionaceae; Bdellovibrio; Bdellovibrio bacteriovorus
Glycoside Hydrolases (GH) in 15 proteins; GlycosylTransferases (GT) in 23 proteins; Carbohydrate Esterases (CE) in 2 proteins; Carbohydrate-Binding Modules (CBM) in 3 proteins

GH3 (2): Bd0146 (Bglx2) [CAE77817.1]; Bd3895 [CAE81250.1]
GH13 (2): Bd1224 (Amy) [CAE79128.1]; Bd2279 (Mala) [CAE80108.1]
GH23 (8): Bd2711 [CAE80502.1]; Bd3243 [CAE78059.1]; Bd1124 (Mlte) [CAE79045.1]; Bd3575 [CAE80957.1]; Bd0529 (Mltd) [CAE78505.1]; Bd3421 (Yfhd) [CAE78219.1]; Bd1285 [CAE79182.1]; Bd2462 [CAE80270.1]
GH23+CBM50+CBM50+CBM50 (1): Bd1125 (Mltd) [CAE79046.1]
GH171 (1): Bd0152 [CAE77822.1]
GT2 (3): Bd2270 [CAE80100.1]; Bd1561 [CAE79440.1]; Bd1739 [CAE79606.1]
GT4 (3): Bd1696 [CAE79566.1]; Bd1868 [CAE79721.1]; Bd0712 (Capm1) [CAE78671.1]
GT9 (5): Bd0616 [CAE78581.1]; Bd2366 [CAE80185.1]; Bd1503 [CAE79382.1]; Bd0618 [CAE78582.1]; Bd1504 (Rfaf) [CAE79384.1]
GT17 (1): Bd1672 [CAE79544.1]
GT19 (1): Bd1498 (Lpxb) [CAE79378.1]
GT28 (1): Bd3197 (Murg) [CAE80952.1]
GT30 (1): Bd2367 (Kdta) [CAE80186.1]
GT51 (5): Bd0297 (Pbpc) [CAE77954.1]; Bd3351 (Mrcb) [CAE78155.1]; Bd2847 (MtgA) [CAE80628.1]; Bd0160 (MrcA) [CAE77830.1]; Bd0141 [CAE77812.1]
GT119 (2): Bd2461 (RodA) [CAE80269.1]; Bd3198 (FtsW) [CAE80953.1]
GT121 (1): Bd1674 [CAE79546.1]
CE4 (1): Bd0468 [CAE78449.1]
CE11 (1): Bd2484 (Lpxc) [CAE80287.1]
CBM48+GH13 (1): Bd1228 (AmyX) [CAE79132.1]
CBM50 (1): sp0641 [CAE80279.1]